Organism: Mesorhizobium atlanticum. Proteins placed by automatic annotation (unreviewed entries).

Sub-pathway: D-alanine from L-alanine
Step 1 of 1: alanine racemase (EC 5.1.1.1). Genes: alr (DPM35_17415, A0A330GS20)
  L-alanine = D-alanine [RHEA:20249]

Pathway: D-alanine biosynthesis (amino-acid biosynthesis) in Mesorhizobium atlanticum.
